Purine biosynthesis in Phascolarctobacterium faecium JCM 30894

Genome GCF_003945365.1 (Negativicutes); 14 of 20 orthologous groups present.

- PurF, Glutamine phosphoribosylpyrophosphate amidotransferase (COG0034; EC 2.4.2.14): PFJ30894_RS05155 (WP_113077375.1, 479 aa)
  5-phospho-beta-D-ribosylamine + L-glutamate + diphosphate = 5-phospho-alpha-D-ribose 1-diphosphate + L-glutamine + H2O
- PurD, Phosphoribosylamine-glycine ligase (COG0151; EC 6.3.4.13): PFJ30894_RS05175 (WP_125669206.1, 425 aa)
  5-phospho-beta-D-ribosylamine + glycine + ATP = N(1)-(5-phospho-beta-D-ribosyl)glycinamide + ADP + phosphate + H(+)
- PurN, Folate-dependent phosphoribosylglycinamide formyltransferase (COG0299; EC 2.1.2.2): PFJ30894_RS05165 (WP_021717059.1, 203 aa)
  N(1)-(5-phospho-beta-D-ribosyl)glycinamide + (6R)-10-formyltetrahydrofolate = N(2)-formyl-N(1)-(5-phospho-beta-D-ribosyl)glycinamide + (6S)-5,6,7,8-tetrahydrofolate + H(+)
- PurL1, Phosphoribosylformylglycinamidine (FGAM) synthase, synthetase domain (COG0046; EC 6.3.5.3): PFJ30894_RS08395 (WP_125669551.1, 1258 aa)
  N(2)-formyl-N(1)-(5-phospho-beta-D-ribosyl)glycinamide + L-glutamine + ATP + H2O = 2-formamido-N(1)-(5-O-phospho-beta-D-ribosyl)acetamidine + L-glutamate + ADP + phosphate + H(+)
- PurL2, Phosphoribosylformylglycinamidine (FGAM) synthase, glutamine amidotransferase domain (COG0047; EC 6.3.5.3): PFJ30894_RS08395 (WP_125669551.1, 1258 aa)
  N(2)-formyl-N(1)-(5-phospho-beta-D-ribosyl)glycinamide + L-glutamine + ATP + H2O = 2-formamido-N(1)-(5-O-phospho-beta-D-ribosyl)acetamidine + L-glutamate + ADP + phosphate + H(+)
- PurM, Phosphoribosylaminoimidazole (AIR) synthetase (COG0150; EC 6.3.3.1): PFJ30894_RS05160 (WP_125669205.1, 354 aa)
  2-formamido-N(1)-(5-O-phospho-beta-D-ribosyl)acetamidine + ATP = 5-amino-1-(5-phospho-beta-D-ribosyl)imidazole + ADP + phosphate + H(+)
- PurE, Phosphoribosylcarboxyaminoimidazole (NCAIR) mutase (COG0041; EC 5.4.99.18): PFJ30894_RS05150 (WP_125669204.1, 165 aa)
  5-carboxyamino-1-(5-phospho-D-ribosyl)imidazole + H(+) = 5-amino-1-(5-phospho-D-ribosyl)imidazole-4-carboxylate
- PurC, Phosphoribosylaminoimidazole-succinocarboxamide (SAICAR) synthase (COG0152; EC 6.3.2.6): PFJ30894_RS01400 (WP_021717722.1, 227 aa), PFJ30894_RS02865 (WP_125668975.1, 234 aa)
  5-amino-1-(5-phospho-D-ribosyl)imidazole-4-carboxylate + L-aspartate + ATP = (2S)-2-[5-amino-1-(5-phospho-beta-D-ribosyl)imidazole-4-carboxamido]succinate + ADP + phosphate + 2 H(+)
- PurB, Adenylosuccinate lyase (COG0015; EC 4.3.2.2): PFJ30894_RS01555 (WP_021717751.1, 430 aa)
  (1) N(6)-(1,2-dicarboxyethyl)-AMP = fumarate + AMP. (2) (2S)-2-[5-amino-1-(5-phospho-beta-D-ribosyl)imidazole-4-carboxamido]succinate = 5-amino-1-(5-phospho-beta-D-ribosyl)imidazole-4-carboxamide + fumarate
- PurH, Phosphoribosylaminoimidazolecarboxamide formyltransferase (AICAR transformylase) (COG0138; EC 2.1.2.3): PFJ30894_RS05170 (WP_021717058.1, 199 aa), PFJ30894_RS10415 (WP_113077826.1, 390 aa)
  (6R)-10-formyltetrahydrofolate + 5-amino-1-(5-phospho-beta-D-ribosyl)imidazole-4-carboxamide = 5-formamido-1-(5-phospho-D-ribosyl)imidazole-4-carboxamide + (6S)-5,6,7,8-tetrahydrofolate
- PurA, Adenylosuccinate synthase (COG0104; EC 6.3.4.4): PFJ30894_RS01550 (WP_113077898.1, 429 aa)
  IMP + L-aspartate + GTP = N(6)-(1,2-dicarboxyethyl)-AMP + GDP + phosphate + 2 H(+)
- GuaB, IMP dehydrogenase/GMP reductase (COG0516; EC 1.1.1.205): PFJ30894_RS05180 (WP_021717056.1, 503 aa), PFJ30894_RS08030 (WP_021718463.1, 485 aa)
  IMP + NAD(+) + H2O = XMP + NADH + H(+)
- GuaA1, GMP synthase, glutamine amidotransferase domain (COG0518; EC 6.3.5.2): PFJ30894_RS02535 (WP_197714970.1, 435 aa), PFJ30894_RS11155 (WP_125669849.1, 513 aa)
  XMP + L-glutamine + ATP + H2O = GMP + L-glutamate + AMP + diphosphate + 2 H(+)
- GuaA2, GMP synthase, PP-ATPase domain/subunit (COG0519; EC 6.3.5.2): PFJ30894_RS02535 (WP_197714970.1, 435 aa), PFJ30894_RS11155 (WP_125669849.1, 513 aa)
  XMP + L-glutamine + ATP + H2O = GMP + L-glutamate + AMP + diphosphate + 2 H(+)
Not found in this genome: PurT (COG0027), PurU (COG0788), PurS (COG1828), PurK (COG0026), PurP (COG1759), PurO (COG3363)
